L-methionine biosynthesis via salvage pathway in Roseovarius indicus

Class: Amino-acid biosynthesis. Proteins placed by automatic annotation (unreviewed entries).

Sub-pathway: S-methyl-5-thio-alpha-D-ribose 1-phosphate from S-methyl-5'-thioadenosine (phosphorylase route)
Step 1 of 1: S-methyl-5'-thioadenosine phosphorylase (EC 2.4.2.28). Genes: mtnP (XM52_02975, A0A0T5PF49)
  S-methyl-5'-thioadenosine + phosphate = 5-(methylsulfanyl)-alpha-D-ribose 1-phosphate + adenine [RHEA:11852]
